EMBL GEMs Pararhizobium polonicum F5 1, a genome-scale metabolic model of Pararhizobium polonicum F5 1: subsystems with one or two reactions
The model file names no subsystems; reactions are grouped by the subsystem or pathway that their identifiers have in BiGG, VMH, KEGG or MetaCyc, so a group may be only a fragment of its pathway.

1 2 Propanediol Catabolism
1. R Propane 1 2 diol dehydratase
   (R)-Propane-1,2-diol => H2O + Propanal  (cytosol)
2. Methylmalonate-semialdehyde dehydrogenase (propanol), EC 1.2.1.87
   CoA + NAD+ + Propanal <=> H+ + NADH + Propanoyl-CoA  (cytosol)
   Genes: WP_068957895.1

Benzoate degradation
1. 3-oxoadipyl-CoA thiolase, EC 2.3.1.174
   CoA + 3-Oxoadipyl-CoA => Acetyl-CoA + Succinyl-CoA  (cytosol)
   Genes: WP_068954018.1 or WP_068955210.1

Urea cycle and metabolism of amino groups
1. 4-Aminobutyraldehyde:NAD+ oxidoreductase, EC 1.2.1.3
   4-Aminobutanal + H2O + NADP+ => 4-Aminobutanoate + 2 H+ + NADPH  (cytosol)
   Genes: WP_068956803.1

Pyruvate Met
1. Acylphosphatase (2), EC 3.6.1.7
   Acetyl phosphate + H2O => Acetate + H+ + Phosphate  (cytosol)
   Genes: WP_068954930.1

Nucleotide Metabolism
1. Adenylate kinase (Inorganic triphosphate), EC 2.7.4.3
   AMP + Inorganic triphosphate <=> ADP + Diphosphate  (cytosol)
   Genes: WP_068953563.1
2. CTP synthase  NH3, EC 6.3.4.2
   ATP + Ammonium + UTP => ADP + CTP + 2 H+ + Phosphate  (cytosol)
   Genes: WP_068953767.1

Purine synthesis
1. Adenosine kinase
   Adenosine + GTP => AMP + GDP + H+  (cytosol)
   Genes: WP_068951294.1
2. Adenosine kinase
   Adenosine + DGTP => AMP + DGDP + H+  (cytosol)
   Genes: WP_068951294.1

Coenzymes and prosthetic groups
1. 4 amino 5 hydroxymethyl 2 methylpyrimidine synthetase
   5-amino-1-(5-phospho-D-ribosyl)imidazole + H2O => 4-Amino-5-hydroxymethyl-2-methylpyrimidine + Glycolaldehyde + 0.5 O2 + Phosphate  (cytosol)
   Genes: WP_068951222.1

Purine metabolism (De novo)
1. Phosphoribosylaminoimidazole carboxylase  ATP dependent
   5-amino-1-(5-phospho-D-ribosyl)imidazole + ATP + CO2 + H2O => 5-amino-1-(5-phospho-D-ribosyl)imidazole-4-carboxylate + ADP + 2 H+ + Phosphate  (cytosol)
   Genes: WP_068954394.1 and WP_068954546.1

IMP Biosynthesis
1. Phosphoribosylaminoimidazole carboxylase, EC 4.1.1.21
   5-amino-1-(5-phospho-D-ribosyl)imidazole + CO2 <=> 5-amino-1-(5-phospho-D-ribosyl)imidazole-4-carboxylate + H+  (cytosol)
   Genes: WP_068954394.1 and WP_068954546.1

Amino Acid Metabolism
1. L-alanine dehydrogenase, EC 1.4.1.1
   L-Alanine + H2O + NAD+ => H+ + NADH + Ammonium + Pyruvate  (cytosol)
   Genes: WP_068955641.1
2. Ornithine transacetylase, EC 2.3.1.35
   N2-Acetyl-L-ornithine + L-Glutamate <=> N-Acetyl-L-glutamate + Ornithine  (cytosol)
   Genes: WP_068951398.1 or WP_068959356.1

Stickland Reaction
1. D-alanine transaminase, EC 2.6.1.21
   2-Oxoglutarate + D-Alanine <=> D-Glutamate + Pyruvate  (cytosol)
   Genes: WP_068955466.1

Redox Metabolism
1. Peroxidase (multiple substrates), EC 1.11.1.7
   Hydrogen peroxide + Methanol => Formaldehyde + 2 H2O  (cytosol)
   Genes: WP_068957811.1
2. Aldehyde dehydrogenase  formaldehyde  NAD, EC 1.2.1.46
   Formaldehyde + H2O + NAD+ => Formate + 2 H+ + NADH  (cytosol)
   Genes: WP_068954482.1 or WP_068954596.1

Phenylalanine, tyrosine and tryptophan biosynthesis
1. Anthranilate synthase 2, EC 4.1.3.27
   Chorismate + Ammonium => Anthranilate + H+ + H2O + Pyruvate  (cytosol)

Urea cycle/amino group metabolism
1. Arginase, EC 3.5.3.1
   L-Arginine + H2O => Ornithine + Urea  (cytosol)
   Genes: WP_068955056.1

Alternate Carbon and Nitrogen source, Amines and Polyamines Metabolism
1. Betaine-aldehyde dehydrogenase, EC 1.2.1.8
   Betaine aldehyde + H2O + NADP+ => Glycine betaine + 2 H+ + NADPH  (cytosol)
   Genes: WP_068952677.1 or WP_068959374.1
2. CHOLINE-SULFATASE-RXN, EC 3.1.6.6
   H2O + Choline sulfate => Choline + H+ + Sulfate  (cytosol)
   Genes: WP_068952678.1

Starch and sucrose metabolism
1. Beta-glucosidase, EC 3.2.1.74
   H2O + Cellobiose => 2 D-Glucose  (cytosol)
   Genes: WP_068956491.1
2. Alpha glucosidase, EC 3.2.1.20
   H2O + Maltose => 2 D-Glucose  (cytosol)
   Genes: WP_068956670.1 or WP_099050937.1

Butanoate metabolism
1. R R  butanediol dehydrogenase, EC 1.1.1.4
   NAD+ + R R 2 3 Butanediol <=> H+ + NADH + R Acetoin  (cytosol)
   Genes: WP_068956882.1
2. HCO3 equilibration reaction, EC 4.2.1.1
   CO2 + H2O <=> H+ + Bicarbonate  (cytosol)
   Genes: WP_068956019.1 (can also be spontaneous)

Cellulose Metabolism
1. Cellobiose phosphorylase, EC 2.4.1.20
   Phosphate + Cellobiose <=> D-Glucose 1-phosphate + D-Glucose  (cytosol)
   Genes: WP_099050892.1

Secondary transporters
1. 2-dehydro-3-deoxy-D-gluconate transport via proton symport, reversible
   2-Dehydro-3-deoxy-D-gluconate [extracellular space] + H+ [extracellular space] <=> 2-Dehydro-3-deoxy-D-gluconate [cytosol] + H+ [cytosol]
   Genes: WP_068958957.1
2. D sorbitol transport in via proton symport
   H+ [extracellular space] + D-Sorbitol [extracellular space] => H+ [cytosol] + D-Sorbitol [cytosol]

Riboflavin metabolism
1. GTP cyclohydrolase II
   GTP + 3 H2O => Formate + 2 H+ + Diphosphate + 2 5 Diamino 6 hydroxy 4 5 phosphoribosylamino pyrimidine  (cytosol)
   Genes: WP_068957511.1
2. Diaminohydroxyphosphoribosylaminopyrimidine deaminase
   H+ + H2O + 2 5 Diamino 6 hydroxy 4 5 phosphoribosylamino pyrimidine => 5-Amino-6-(5'-phosphoribosylamino)uracil + Ammonium  (cytosol)
   Genes: WP_068953278.1

Tetrahydrobiopterin
1. 6,7-dihydropteridine reductase, EC 1.5.1.34
   H+ + NADH + 6,7-Dihydrobiopterin => NAD+ + Tetrahydrobiopterin  (cytosol)

Fatty acid synthesis
1. Fatty acid biosynthesis (n-C20:0)
   3 H+ + Malonyl-[acyl-carrier protein] + 2 NADPH + Octadecanoyl-ACP (n-C18:0ACP) => Acyl carrier protein + CO2 + H2O + 2 NADP+ + Eicosanoyl-ACP (n-C20:0)  (cytosol)

Methane metabolism
1. Formate dehydrogenase, EC 1.2.1.2
   Formate + NAD+ => CO2 + NADH  (cytosol)
   Genes: (WP_068953218.1 and WP_068955350.1) or (WP_068955350.1 and WP_068956130.1) or (WP_068955349.1 and WP_068955351.1 and WP_068955352.1 and WP_068955353.1)

Putative Transporters
1. D-galactarte transport via proton symport, reversible
   D-Galactarate [extracellular space] + H+ [extracellular space] <=> D-Galactarate [cytosol] + H+ [cytosol]
2. 3-phenylpropionate transport via proton symport, reversible
   H+ [extracellular space] + Phenylpropanoate [extracellular space] <=> H+ [cytosol] + Phenylpropanoate [cytosol]
   Genes: WP_068958409.1

One carbon pool by folate
1. Glycine cleavage complex, EC 2.1.2.10
   5,6,7,8-Tetrahydrofolate + S Aminomethyldihydrolipoylprotein => 5,10-Methylenetetrahydrofolate + Ammonium + Dihydrolipolprotein  (cytosol)
   Genes: WP_068957262.1 or (WP_068957262.1 and WP_068958590.1)

Galactose metabolism
1. Beta-glucuronidase (tryptophanyl)
   H2O + Tryptophanyl-beta-D-glucuronide => D-Glucuronate + H+ + L-Tryptophan  (cytosol)
2. Glucuronosyltransferase (tryptophanyl)
   L-Tryptophan + UDP-D-glucuronate <=> UDP + Tryptophanyl-beta-D-glucuronide  (cytosol)

Glucan Metabolism
1. Glucan hydrolysis by beta-1,4- and beta-1,3 glucosidase
   3 H2O + Beta-1,3/1,4-glucan (Barley, n=4, Glc beta1->3,4 Glc) => 4 D-Glucose  (cytosol)
   Genes: WP_068954831.1 or WP_068956491.1
2. Glucan hydrolysis by beta-1,4- and beta-1,3 glucosidase
   5 H2O + Beta-1,3/1,4-glucan (Barley, n=6, Glc beta1->3,4 Glc) => 6 D-Glucose  (cytosol)
   Genes: WP_068954831.1 or WP_068956491.1

Calvin cycle/Pentose phosphate pathway
1. Glyoxalase I; Ni-dependent, EC 4.4.1.5
   (R)-S-Lactoylglutathione <=> Reduced glutathione + Methylglyoxal  (cytosol)
   Genes: WP_068955557.1

Purine metabolism
1. Gnnuc, EC 3.2.2.8
   Guanosine + H2O => Guanine + D-Ribose  (cytosol)
   Genes: WP_068951753.1

Terpenoid backbone biosynthesis
1. Hydroxymethylglutaryl-CoA lyase, EC 4.1.3.4
   Hydroxymethylglutaryl CoA => Acetoacetate + Acetyl-CoA  (cytosol)
   Genes: WP_068959095.1
2. 2C-methyl-D-erythritol 2,4 cyclodiphosphate dehydratase
   2-C-methyl-D-erythritol 2,4-cyclodiphosphate + NADPH => 1-hydroxy-2-methyl-2-(E)-butenyl 4-diphosphate + H2O + NADP+  (cytosol)
   Genes: WP_068955204.1

Channel-type facilitator
1. Potassium transport out via proton antiport
   Potassium [cytosol] + H+ [extracellular space] => H+ [cytosol] + Potassium [extracellular space]
   Genes: WP_068952837.1 or WP_068952839.1 or WP_068952841.1 or WP_068952847.1 or WP_068954266.1 or WP_099050805.1

Laminarine Metabolism
1. Laminaribiase
   H2O + Laminaribiose => 2 D-Glucose  (cytosol)
   Genes: WP_068956491.1
2. Laminarinase (extracellular)
   14 H2O + Laminarin (n=30 repeat units, beta -1,3 glc) => 15 Laminaribiose  (extracellular space)
   Genes: WP_068954831.1

Inositol phosphate metabolism
1. Myo Inositol 1 phosphate synthase, EC 5.5.1.4
   D-Glucose 6-phosphate => 1D-myo-Inositol 1-phosphate  (cytosol)
   Genes: WP_068958769.1

Inositol Metabolism
1. Methylmalonate-semialdehyde dehydrogenase (malonic semialdehyde), EC 1.2.1.27
   CoA + Malonate semialdehyde + NAD+ => Acetyl-CoA + CO2 + NADH  (cytosol)
   Genes: WP_068957895.1

Mannitol Metabolism
1. Mannitol dehydrogenase (fructose), EC 1.1.1.67
   NAD+ + D-Mannitol => D-Fructose + H+ + NADH  (cytosol)
   Genes: WP_068956882.1
2. Mannitol dehydrogenase, EC 1.1.1.255
   NAD+ + D-Mannitol <=> H+ + D-Mannose + NADH  (cytosol)
   Genes: WP_068956882.1

Other
1. Ammomnium proton dissociation
   H+ + Ammonia <=> Ammonium  (cytosol)
   Genes: none (spontaneous)

Biomass and maintenance functions
1. Nucleoside-triphosphatase (ATP), EC 3.6.4.9
   ATP + H2O => ADP + H+ + Phosphate  (cytosol)
   Genes: WP_068952335.1 or WP_068954444.1 or WP_099050804.1
2. ATP maintenance requirement, EC 3.6.1.15, 3.6.1.3, 3.6.1.5
   ATP + H2O => ADP + H+ + Phosphate  (cytosol)
   Genes: none (spontaneous)

Gluconeogenesis
1. Pyruvate dehydrogenase (lipoamide), EC 1.2.4.1
   H+ + Pyruvate + Lipoamide => CO2 + S-Acetyldihydrolipoamide  (cytosol)
   Genes: WP_068955456.1
2. Pyruvate dehydrogenase (dihydrolipoamide) reversible, EC 2.3.1.12
   CoA + S-Acetyldihydrolipoamide <=> Acetyl-CoA + Dihydrolipoamide  (cytosol)
   Genes: WP_068954621.1

Homogentisate Pathway
1. L-Phenylalanine,tetrahydrobiopterin:oxygen oxidoreductase (4-hydroxylating) Phenylalanine, tyrosine and tryptophan biosynthesis EC:1.14.16.1
   O2 + L-Phenylalanine + Tetrahydrobiopterin => H2O + L-Tyrosine + 6,7-Dihydrobiopterin  (cytosol)
   Genes: WP_068953355.1

Respiration
1. Polyphosphate kinase
   ATP + Diphosphate => ADP + Inorganic triphosphate  (cytosol)
   Genes: WP_068953234.1 or WP_068959263.1
2. Polyphosphate kinase
   ATP + Phosphate => ADP + Diphosphate  (cytosol)
   Genes: WP_068959263.1

Vitamin B6 metabolism
1. Pyridoxine oxidase, EC 1.4.3.5
   O2 + Pyridoxine => Hydrogen peroxide + Pyridoxal  (cytosol)
   Genes: WP_068957525.1

Raffinose Metabolism
1. Raffinose hydrolyzing enzyme, EC 3.2.1.26
   H2O + Raffinose => D-Fructose + Melibiose  (cytosol)
   Genes: WP_068955442.1

Alternate Carbon source
1. Raffinose hydrolase, EC 3.2.1.26
   H2O + Raffinose => D-Fructose + Melibiose  (periplasm)
   Genes: WP_068955442.1

Pentose and glucuronate interconversions
1. RBK Dr, EC 2.7.1.16, 2.7.1.47
   ATP + D-Ribulose => ADP + H+ + D-Ribulose 5-phosphate  (cytosol)
   Genes: WP_068958115.1

Cofactor Metabolism
1. SHCHCS
   Isochorismate + Succinic semialdehyde => 2-Succinyl-6-hydroxy-2,4-cyclohexadiene-1-carboxylate + Pyruvate  (cytosol)

Glycogen and sucrose metabolism
1. Sucrose phosphate synthase, EC 2.4.1.14
   D-Fructose 6-phosphate + UDPglucose => H+ + Sucrose 6-phosphate + UDP  (cytosol)
   Genes: WP_068958490.1
2. Sucrose-phosphate phosphatase, EC 3.1.3.24
   H2O + Sucrose 6-phosphate => Phosphate + Sucrose  (cytosol)
   Genes: WP_083198436.1

Oxidoreduction of electron transfer metabolites
1. Succinyl-coA reductase (NADPH), EC 1.2.1.76
   H+ + NADPH + Succinyl-CoA <=> CoA + NADP+ + Succinic semialdehyde  (cytosol)
   Genes: WP_068956201.1

SUCC transport
1. Succinate transport via ABC system
   ATP [cytosol] + H2O [cytosol] + Succinate [extracellular space] => ADP [cytosol] + H+ [cytosol] + Phosphate [cytosol] + Succinate [cytosol]
   Genes: WP_068954160.1

Cofactor and Prosthetic Group Metabolism
1. Hydrogen peroxide reductase (thioredoxin), EC 1.11.1.16
   Hydrogen peroxide + Reduced thioredoxin => 2 H2O + Oxidized thioredoxin  (cytosol)
   Genes: WP_068954912.1 or (WP_068955276.1 and WP_068958628.1) or (WP_068956198.1 and WP_068958628.1)

ATP-driven transport
1. L-threonine transport via ABC system
   ATP [cytosol] + H2O [cytosol] + L-Threonine [extracellular space] => ADP [cytosol] + H+ [cytosol] + Phosphate [cytosol] + L-Threonine [cytosol]
   Genes: WP_068956677.1 and WP_068958186.1 and WP_068958188.1 and WP_068958190.1 and WP_068958192.1

Thiamine metabolism
1. Thiaminase, EC 3.5.99.2
   H2O + Thiamin => 4-Amino-5-hydroxymethyl-2-methylpyrimidine + 4-Methyl-5-(2-hydroxyethyl)-thiazole + H+  (cytosol)
   Genes: WP_068954955.1

Tryptophan metabolism
1. Tryptophan transaminase, EC 2.6.1.27
   2-Oxoglutarate + L-Tryptophan <=> L-Glutamate + Indolepyruvate  (cytosol)
   Genes: WP_068951410.1 or WP_068955134.1 or WP_068956506.1 or WP_068958233.1 or WP_068958513.1

UREA CYCLE
1. Urease, EC 3.5.1.5
   2 H+ + H2O + Urea => CO2 + 2 Ammonium  (cytosol)
   Genes: WP_037099076.1 and WP_068958157.1 and WP_068958164.1

Transport, ABC system
1. Urea transport via ABC system (periplasm)
   ATP [cytosol] + H2O [cytosol] + Urea [periplasm] => ADP [cytosol] + H+ [cytosol] + Phosphate [cytosol] + Urea [cytosol]
   Genes: WP_068958168.1 and WP_068958171.1 and WP_068958173.1 and WP_068958175.1 and WP_068958177.1